L-phenylalanine biosynthesis in Cuneatibacter caecimuris

Class: Amino-acid biosynthesis. Proteins placed by automatic annotation (unreviewed entries).

Sub-pathway: phenylpyruvate from prephenate
Step 1 of 1: prephenate dehydratase (EC 4.2.1.51); chorismate mutase (EC 5.4.99.5). Genes: EV209_0822 (A0A4Q7PRJ7)
  prephenate + H(+) = 3-phenylpyruvate + CO2 + H2O [RHEA:21648]
  chorismate = prephenate [RHEA:13897]
